Organism: Mus musculus (translated from human by orthology)
Evidence: text mining, prediction, high-throughput screens or automatic expansion of pathway diagrams; not curated as such by hand

Text-mined or predicted regulation:
Transcription factors without a cited paper, each regulates transcription of [this gene product]: Stat1 [PAZAR, DoRothEA confidence D]; Tfap2c [HOCOMOCO, PAZAR, DoRothEA confidence C]

Target: Armcx3
Identifier: Q8BHS6
Protein name: Armadillo repeat-containing X-linked protein 3